A KEGG organism pathway
Organism: Corynebacterium jeikeium (Prokaryotes > Bacteria > Actinomycetota > Corynebacterium)
The steps and any description are KEGG's general ones. This genome's genes are matched to them by orthology.

[Reaction sequence 1]
1. beta-D-Glucose 6-phosphate => D-Glucono-1,5-lactone 6-phosphate. beta-D-Glucose 6-phosphate + NADP+ <=> D-Glucono-1,5-lactone 6-phosphate + NADPH + H+ (R02736, EC 1.1.1.363, 1.1.1.49). Catalysed by glucose-6-phosphate 1-dehydrogenase: zwf (jk0994). Alternatively: beta-D-Glucose 6-phosphate + NAD+ <=> D-Glucono-1,5-lactone 6-phosphate + NADH + H+ (R10907, EC 1.1.1.363). Catalysed by glucose-6-phosphate 1-dehydrogenase: zwf.
2. D-Glucono-1,5-lactone 6-phosphate => 6-Phospho-D-gluconate. D-Glucono-1,5-lactone 6-phosphate + H2O <=> 6-Phospho-D-gluconate (R02035, EC 3.1.1.31). Catalysed by 6-phosphogluconolactonase: pgl (jk0996).
3. 6-Phospho-D-gluconate => D-Ribulose 5-phosphate. 6-Phospho-D-gluconate + NADP+ <=> D-Ribulose 5-phosphate + CO2 + NADPH + H+ (R01528, EC 1.1.1.44). Catalysed by 6-phosphogluconate dehydrogenase: gnd (jk0912). Alternatively: 6-Phospho-D-gluconate + NAD+ <=> D-Ribulose 5-phosphate + CO2 + NADH + H+ (R10221, EC 1.1.1.343). Catalysed by 6-phosphogluconate dehydrogenase: gnd.
4. D-Ribulose 5-phosphate <=> D-Xylulose 5-phosphate (R01529, EC 5.1.3.1). Catalysed by ribulose-phosphate 3-epimerase: rpe (jk1011).
5. From the product of step 3: D-Ribulose 5-phosphate <=> D-Ribose 5-phosphate. D-Ribose 5-phosphate <=> D-Ribulose 5-phosphate (R01056, EC 5.3.1.6). Catalysed by ribose 5-phosphate isomerase B: rpi (jk0541).
6. D-Ribose 5-phosphate + D-Xylulose 5-phosphate <=> Sedoheptulose 7-phosphate + D-Glyceraldehyde 3-phosphate. Sedoheptulose 7-phosphate + D-Glyceraldehyde 3-phosphate <=> D-Ribose 5-phosphate + D-Xylulose 5-phosphate (R01641, EC 2.2.1.1). Catalysed by transketolase: tkt (jk0992).
7. Sedoheptulose 7-phosphate + D-Glyceraldehyde 3-phosphate <=> D-Erythrose 4-phosphate + D-Fructose 6-phosphate (R08575, EC 2.2.1.2). Catalysed by transaldolase: tal (jk0993).
8. D-Erythrose 4-phosphate + D-Xylulose 5-phosphate <=> D-Fructose 6-phosphate + D-Glyceraldehyde 3-phosphate. D-Fructose 6-phosphate + D-Glyceraldehyde 3-phosphate <=> D-Erythrose 4-phosphate + D-Xylulose 5-phosphate (R01067, EC 2.2.1.1). Catalysed by transketolase: tkt.
9. D-Fructose 6-phosphate <=> alpha-D-Glucose 6-phosphate. alpha-D-Glucose 6-phosphate <=> D-Fructose 6-phosphate (R13199, EC 5.3.1.9). Catalysed by glucose-6-phosphate isomerase: pgi (jk0449).
10. alpha-D-Glucose 6-phosphate <=> beta-D-Glucose 6-phosphate (R02739, EC 5.3.1.9). Catalysed by glucose-6-phosphate isomerase: pgi.

[Reaction sequence 2 (genes listed for only part of it)]
1. D-Ribulose 5-phosphate + Formaldehyde <=> D-arabino-Hex-3-ulose 6-phosphate. Reaction R05338. No gene is listed for this step.
2. D-arabino-Hex-3-ulose 6-phosphate <=> D-Fructose 6-phosphate. Reaction R05339. No gene is listed for this step.
3. D-Fructose 6-phosphate => D-Fructose 1,6-bisphosphate. ATP + D-Fructose 6-phosphate <=> ADP + D-Fructose 1,6-bisphosphate (R00756, EC 2.7.1.11). Catalysed by ATP-dependent phosphofructokinase / diphosphate-dependent phosphofructokinase: unnamed protein product (jk1308).
4. D-Fructose 1,6-bisphosphate <=> D-Glyceraldehyde 3-phosphate. D-Fructose 1,6-bisphosphate <=> Glycerone phosphate + D-Glyceraldehyde 3-phosphate (R01068, EC 4.1.2.13). Catalysed by fructose-bisphosphate aldolase, class II: fda (jk0216).

[Further reactions]
* D-Ribose 5-phosphate <=> 5-Phospho-alpha-D-ribose 1-diphosphate. ATP + D-Ribose 5-phosphate <=> AMP + 5-Phospho-alpha-D-ribose 1-diphosphate (R01049, EC 2.7.6.1). Catalysed by ribose-phosphate pyrophosphokinase: prsA (jk1493).
* D-Fructose 6-phosphate <=> D-Fructose 1,6-bisphosphate. Diphosphate + D-Fructose 6-phosphate <=> Orthophosphate + D-Fructose 1,6-bisphosphate (R00764, EC 2.7.1.90). Catalysed by ATP-dependent phosphofructokinase / diphosphate-dependent phosphofructokinase: unnamed protein product.
* D-Fructose 1,6-bisphosphate => D-Fructose 6-phosphate. D-Fructose 1,6-bisphosphate + H2O <=> D-Fructose 6-phosphate + Orthophosphate (R00762, EC 3.1.3.11). Catalysed by fructose-1,6-bisphosphatase II: fbp (jk1453).
* alpha-D-Glucose 6-phosphate <=> beta-D-Fructose 6-phosphate (R02740, EC 5.3.1.9). Catalysed by glucose-6-phosphate isomerase: pgi.
* D-Gluconic acid => 6-Phospho-D-gluconate. ATP + D-Gluconic acid <=> ADP + 6-Phospho-D-gluconate (R01737, EC 2.7.1.12). Catalysed by gluconokinase: gntK (jk0381).
* D-Ribose <=> D-Ribose 5-phosphate. ATP + D-Ribose <=> ADP + D-Ribose 5-phosphate (R01051, EC 2.7.1.15). Catalysed by ribokinase: rbsK (jk2077).
* alpha-D-Ribose 1-phosphate <=> D-Ribose 5-phosphate (R01057, EC 5.4.2.2). Catalysed by phosphoglucomutase: pgm (jk0468).
* 2-Deoxy-D-ribose 5-phosphate <=> D-Glyceraldehyde 3-phosphate. 2-Deoxy-D-ribose 5-phosphate <=> D-Glyceraldehyde 3-phosphate + Acetaldehyde (R01066, EC 4.1.2.4). Catalysed by deoxyribose-phosphate aldolase: deoC (jk1923).
* Deoxyribose <=> 2-Deoxy-D-ribose 5-phosphate. 2-Deoxy-D-ribose 5-phosphate + ADP <=> Deoxyribose + ATP (R02750, EC 2.7.1.15). Catalysed by ribokinase: rbsK.

This pathway is Pentose phosphate pathway - Corynebacterium jeikeium.
KEGG pathway cjk00030
Class: Metabolism > Carbohydrate metabolism

[Modules complete in this genome]
* Pentose phosphate pathway (Pentose phosphate cycle) (M00004)
* PRPP biosynthesis, ribose-5P => PRPP (M00005)
* Pentose phosphate pathway, oxidative phase, glucose-6P => ribulose-5P (M00006)
* Pentose phosphate pathway, non-oxidative phase, fructose-6P => ribose-5P (M00007)
